Glycerophospholipid metabolism - Streptococcus australis
KEGG pathway saup00564
Organism: Streptococcus australis (Prokaryotes > Bacteria > Bacilli > Streptococcus)
Derived from the reference map by orthology, which does not show that the pathway is active here.
Class: Metabolism > Lipid metabolism

Reactions:
- Phosphatidate => CDP-diacylglycerol. CTP + Phosphatidate <=> Diphosphate + CDP-diacylglycerol (R01799, EC 2.7.7.41). Catalysed by phosphatidate cytidylyltransferase: cdsA (NCTC3168_00422).
- 1,2-Diacyl-sn-glycerol => Phosphatidate. ATP + 1,2-Diacyl-sn-glycerol <=> ADP + Phosphatidate (R02240, EC 2.7.1.107). Catalysed by diacylglycerol kinase (ATP): dagK (NCTC3168_01530).
- sn-Glycero-3-phosphocholine => sn-Glycerol 3-phosphate + Choline. sn-Glycero-3-phosphocholine + H2O <=> Choline + sn-Glycerol 3-phosphate (R01030, EC 3.1.4.46). Catalysed by glycerophosphoryl diester phosphodiesterase: glpQ (NCTC3168_01423).
- sn-Glycerol 3-phosphate <=> Glycerone phosphate. sn-Glycerol 3-phosphate + NAD+ <=> Glycerone phosphate + NADH + H+ (R00842, EC 1.1.1.94). Catalysed by glycerol-3-phosphate dehydrogenase (NAD(P)+): gpsA (NCTC3168_00917).
- 1-Acyl-sn-glycerol 3-phosphate => Phosphatidate. Phosphatidate + CoA <=> 1-Acyl-sn-glycerol 3-phosphate + Acyl-CoA (R02241, EC 2.3.1.51). Catalysed by 1-acyl-sn-glycerol-3-phosphate acyltransferase: plsC (NCTC3168_00073).
- sn-Glycerol 3-phosphate <=> Glycerone phosphate. sn-Glycerol 3-phosphate + NADP+ <=> Glycerone phosphate + NADPH + H+ (R00844, EC 1.1.1.94). Catalysed by glycerol-3-phosphate dehydrogenase (NAD(P)+): gpsA.
- sn-Glycerol 3-phosphate <=> Glycerone phosphate. sn-Glycerol 3-phosphate + Oxygen <=> Glycerone phosphate + Hydrogen peroxide (R00846, EC 1.1.3.21). Catalysed by alpha-glycerophosphate oxidase: glpO (NCTC3168_01567).
- sn-Glycerol 3-phosphate => 1-Acyl-sn-glycerol 3-phosphate. Acyl phosphate + sn-Glycerol 3-phosphate <=> 1-Acyl-sn-glycerol 3-phosphate + Orthophosphate (R12241, EC 2.3.1.275). Catalysed by acyl phosphate:glycerol-3-phosphate acyltransferase: plsY (NCTC3168_01771).
- sn-Glycero-3-phosphoethanolamine => Ethanolamine + sn-Glycerol 3-phosphate. sn-Glycero-3-phosphoethanolamine + H2O <=> Ethanolamine + sn-Glycerol 3-phosphate (R01470, EC 3.1.4.46). Catalysed by glycerophosphoryl diester phosphodiesterase: glpQ.
- CDP-diacylglycerol => Phosphatidylglycerophosphate. CDP-diacylglycerol + sn-Glycerol 3-phosphate <=> CMP + Phosphatidylglycerophosphate (R01801, EC 2.7.8.5). Catalysed by CDP-diacylglycerol---glycerol-3-phosphate 3-phosphatidyltransferase: pgsA (NCTC3168_00791).
- Phosphatidylglycerol => Cardiolipin. 2 Phosphatidylglycerol <=> Cardiolipin + Glycerol (R07390, EC 2.7.8.-). Catalysed by cardiolipin synthase A/B: cls_1 (NCTC3168_00854), cls_2 (NCTC3168_01737).
